Organism: Brassica oleracea
Source: MapMan bin assignment (PLAZA 5.0)

Genes assigned to this bin (11):
BolC1t02135H, BolC1t02136H, BolC2t08498H, BolC2t08500H, BolC3t19621H, BolC3t20902H, BolC3t21224H, BolC6t39227H, BolC7t42343H, BolC7t46454H, BolC8t48213H

MapMan bin: Cell wall organisation > lignin > monolignol biosynthesis > caffeoyl-CoA 3-O-methyltransferase (CCoA-OMT)
Identifier: 21.6.1.4
Parent bin: Cell wall organisation > lignin > monolignol biosynthesis
